Heme O biosynthesis in Clavibacter tessellarius

Class: Porphyrin-containing compound metabolism. Proteins placed by automatic annotation (unreviewed entries).

Sub-pathway: heme O from protoheme
Step 1 of 1: heme o synthase (EC 2.5.1.141). Genes: ctaB (B5P24_11810, A0A225CAC4)
  heme b + (2E,6E)-farnesyl diphosphate + H2O = Fe(II)-heme o + diphosphate [RHEA:28070]
